MapMan bin: Chromatin organisation > post-translational histone modification > histone arginine methylation > TDRD3-TOP3B methyl-arginine reader complex > topoisomerase component TOP3b
Species: Oropetium thomaeum
Database: MapMan bin assignment (PLAZA 5.0)
Identifier: 12.3.4.3.2
Parent bin: Chromatin organisation > post-translational histone modification > histone arginine methylation > TDRD3-TOP3B methyl-arginine reader complex

Genes assigned to this bin (1):
- Ot_Chr2_g24271
